Glyoxylate and dicarboxylate metabolism - Advenella mimigardefordensis
KEGG pathway amim00630
Organism: Advenella mimigardefordensis (Prokaryotes > Bacteria > Betaproteobacteria > Advenella)
Projected from a reference pathway through KEGG orthologs, so not all of it need apply to this organism.
Class: Metabolism > Carbohydrate metabolism

Glyoxylate cycle (module M00012, complete in this genome):
Step 1: Acetyl-CoA + Oxaloacetate <=> Citrate. Citrate + CoA <=> Acetyl-CoA + H2O + Oxaloacetate (R00351, EC 2.3.3.1, 2.3.3.5). Catalysed by citrate synthase: gltA (MIM_c13280); 2-methylcitrate synthase: prpC1 (MIM_c13200), prpC2 (MIM_c31350).
Step 2: Citrate <=> cis-Aconitate. Citrate <=> cis-Aconitate + H2O (R01325, EC 4.2.1.3). Catalysed by aconitate hydratase: acnA1 (MIM_c10030), acnA2 (MIM_c13120); aconitate hydratase 2 / 2-methylisocitrate dehydratase: acnB (MIM_c13150).
Step 3: cis-Aconitate <=> Isocitrate. Isocitrate <=> cis-Aconitate + H2O (R01900, EC 4.2.1.3). Catalysed by aconitate hydratase: acnA1, acnA2; aconitate hydratase 2 / 2-methylisocitrate dehydratase: acnB.
Step 4: Isocitrate => Glyoxylate. Isocitrate <=> Succinate + Glyoxylate (R00479, EC 4.1.3.1). Catalysed by isocitrate/methylisocitrate lyase: aceA (MIM_c16480).
Step 5: Acetyl-CoA + Glyoxylate <=> (S)-Malate. (S)-Malate + CoA <=> Acetyl-CoA + H2O + Glyoxylate (R00472, EC 2.3.3.9). Catalysed by malate synthase: glcB (MIM_c02890).
Step 6: (S)-Malate <=> Oxaloacetate. (S)-Malate + NAD+ <=> Oxaloacetate + NADH + H+ (R00342, EC 1.1.1.37). Catalysed by malate dehydrogenase: mdh2 (MIM_c13210).

Further reactions:
Acetyl-CoA => Acetoacetyl-CoA. 2 Acetyl-CoA <=> CoA + Acetoacetyl-CoA (R00238, EC 2.3.1.16, 2.3.1.9). Catalysed by acetyl-CoA C-acetyltransferase: MIM_c01030, MIM_c03290, fadA (MIM_c12060), phaA (MIM_c21300), MIM_c22400, fadI (MIM_c23660), MIM_c25000.
Acetoacetyl-CoA => (R)-3-Hydroxybutanoyl-CoA. (R)-3-Hydroxybutanoyl-CoA + NADP+ <=> Acetoacetyl-CoA + NADPH + H+ (R01977, EC 1.1.1.36). Catalysed by acetoacetyl-CoA reductase: phaB (MIM_c13540).
D-Ribulose 1,5-bisphosphate => 2-Phosphoglycolate + 3-Phospho-D-glycerate. D-Ribulose 1,5-bisphosphate + Oxygen <=> 3-Phospho-D-glycerate + 2-Phosphoglycolate (R03140, EC 4.1.1.39). Catalysed by ribulose-bisphosphate carboxylase large chain: cbbL (MIM_c14380); ribulose-bisphosphate carboxylase small chain: cbxS (MIM_c14370).
2-Phosphoglycolate => Glycolate. 2-Phosphoglycolate + H2O <=> Glycolate + Orthophosphate (R01334, EC 3.1.3.18). Catalysed by phosphoglycolate phosphatase: MIM_c05380, MIM_c07190, MIM_c11300, MIM_c24020.
Glycolate + Oxygen <=> Glyoxylate + Hydrogen peroxide (R00475, EC 1.1.3.15). Catalysed by glycolate dehydrogenase FAD-linked subunit: glcD (MIM_c23200); glycolate dehydrogenase FAD-binding subunit: glcE (MIM_c23190); glycolate dehydrogenase iron-sulfur subunit: glcF (MIM_c23180).
Hydrogen peroxide => Oxygen. 2 Hydrogen peroxide <=> Oxygen + 2 H2O (R00009, EC 1.11.1.6). Catalysed by catalase: MIM_c04080, katE (MIM_c08380), katA (MIM_c12750).
Glyoxylate + L-Glutamate => 2-Oxoglutarate + Glycine. Glycine + 2-Oxoglutarate <=> Glyoxylate + L-Glutamate (R00372, EC 2.6.1.-). Catalysed by 2-aminoadipate transaminase: MIM_c13130.
Glyoxylate => Glycine. L-Alanine + Glyoxylate <=> Pyruvate + Glycine (R00369, EC 2.6.1.-). Catalysed by 2-aminoadipate transaminase: MIM_c13130.
Glycine => L-Serine. 5,10-Methylenetetrahydrofolate + Glycine + H2O <=> Tetrahydrofolate + L-Serine (R00945, EC 2.1.2.1). Catalysed by glycine hydroxymethyltransferase: glyA (MIM_c29220).
Hydroxypyruvate => D-Glycerate. D-Glycerate + NAD+ <=> Hydroxypyruvate + NADH + H+ (R01388, EC 1.1.1.29, 1.1.1.81). Catalysed by glycerate dehydrogenase: hprA (MIM_c15450); glyoxylate/hydroxypyruvate reductase: MIM_c27470.
Hydroxypyruvate => D-Glycerate. D-Glycerate + NADP+ <=> Hydroxypyruvate + NADPH + H+ (R01392, EC 1.1.1.79, 1.1.1.81). Catalysed by glyoxylate/hydroxypyruvate reductase: MIM_c27470.
Glycine => Ammonia. Glycine + Tetrahydrofolate + NAD+ <=> 5,10-Methylenetetrahydrofolate + Ammonia + CO2 + NADH + H+ (R01221, EC 1.4.1.27). Catalysed by glycine cleavage system P protein (glycine dehydrogenase): gcvP (MIM_c32900); dihydrolipoyl dehydrogenase: MIM_c03800, odhL (MIM_c13350), lpdA (MIM_c19220); glycine cleavage system T protein (aminomethyltransferase): gcvT (MIM_c32920); glycine cleavage system H protein: gcvH (MIM_c32910).
Formate <=> CO2. Formate + NAD+ <=> H+ + CO2 + NADH (R00519, EC 1.17.1.9). Catalysed by formate dehydrogenase major subunit: MIM_c28550; formate dehydrogenase iron-sulfur subunit: MIM_c28540; formate dehydrogenase subunit delta: MIM_c28570; formate dehydrogenase subunit gamma: MIM_c28530.
Glycolate <=> Glyoxylate. Glycolate + NADP+ <=> Glyoxylate + NADPH + H+ (R00465, EC 1.1.1.79). Catalysed by glyoxylate/hydroxypyruvate reductase: MIM_c27470.
Glycolate => Glyoxylate. Glycolate + Acceptor <=> Glyoxylate + Reduced acceptor (R00476, EC 1.1.99.14). Catalysed by glycolate dehydrogenase FAD-linked subunit: glcD; glycolate dehydrogenase FAD-binding subunit: glcE; glycolate dehydrogenase iron-sulfur subunit: glcF.
Glycolate <=> Glyoxylate. Glycolate + NAD+ <=> Glyoxylate + NADH + H+ (R00717, EC 1.1.1.29). Catalysed by glycerate dehydrogenase: hprA.
L-Glutamate => L-Glutamine. ATP + L-Glutamate + Ammonia <=> ADP + Orthophosphate + L-Glutamine (R00253, EC 6.3.1.2). Catalysed by glutamine synthetase: glnA (MIM_c18940).
D-Glycerate => 2-Phospho-D-glycerate. D-Glycerate + ATP <=> 2-Phospho-D-glycerate + ADP (R08572, EC 2.7.1.165). Catalysed by glycerate 2-kinase: glxK (MIM_c26670).
Acetate => Acetyl-CoA. ATP + Acetate + CoA <=> AMP + Diphosphate + Acetyl-CoA (R00235, EC 6.2.1.1). Catalysed by acetyl-CoA synthetase: MIM_c14630, acsA (MIM_c23610), MIM_c38630.
4-Hydroxy-2-oxoglutarate <=> Pyruvate + Glyoxylate (R00470, EC 4.1.3.42). Catalysed by 2-dehydro-3-deoxyphosphogluconate aldolase / (4S)-4-hydroxy-2-oxoglutarate aldolase: eda (MIM_c39400).
N-Formylderivatives => Formate. N-Formyl-L-glutamate + H2O <=> Formate + L-Glutamate (R00525, EC 3.5.1.68). Catalysed by N-formylglutamate deformylase: MIM_c39160.
N-Formylderivatives => Formate. 10-Formyltetrahydrofolate + H2O <=> Formate + Tetrahydrofolate (R00944, EC 3.5.1.10). Catalysed by formyltetrahydrofolate deformylase: purU (MIM_c26930).
N-Formylderivatives => Formate. L-Formylkynurenine + H2O <=> Formate + L-Kynurenine (R01959, EC 3.5.1.9). Catalysed by arylformamidase: kynB (MIM_c23410).
meso-Tartaric acid <=> 2-Hydroxy-3-oxosuccinate. meso-Tartaric acid + NAD+ <=> 2-Hydroxy-3-oxosuccinate + NADH + H+ (R02545, EC 1.1.1.93). Catalysed by tartrate dehydrogenase/decarboxylase / D-malate dehydrogenase: MIM_c02560, MIM_c06350.
(R,R)-Tartaric acid <=> 2-Hydroxy-3-oxosuccinate. (R,R)-Tartaric acid + NAD+ <=> 2-Hydroxy-3-oxosuccinate + NADH + H+ (R06180, EC 1.1.1.93). Catalysed by tartrate dehydrogenase/decarboxylase / D-malate dehydrogenase: MIM_c02560, MIM_c06350.

Modules complete in this genome:
Glyoxylate cycle (M00012)
Glycine cleavage system (M00621)
